A KEGG organism pathway
Organism: Undibacterium sp. KW1 (Prokaryotes > Bacteria > Betaproteobacteria > Undibacterium)
Derived from the reference map by orthology, which does not show that the pathway is active here.
Only part of this genome's gene assignments is listed here.

## Interactions and regulation (reference wiring, genes placed by orthology)
* Key: -> activation, -| inhibition, => induced expression, =| repressed expression, --- binding, -+- dissociation, ..> indirect effect, -/- lost interaction, ... state change.
* ampC -| beta-Lactam antibiotics
* beta-Lactam antibiotics -| UNDKW_0505 [mrcA]/UNDKW_0541 [mrcA]; mrdA; ftsI; the complex of UNDKW_3219 [acrB] + UNDKW_0393 [acrA] + UNDKW_3274 [tolC]/UNDKW_4553 [oprM]

## Genes
* ampC (UNDKW_0373): beta-lactamase [K01467; EC 3.5.2.6]
* UNDKW_0370: hypothetical protein [K02171]
* UNDKW_0393: hemolysin D [K03585]
* ftsI (UNDKW_0802): peptidoglycan synthetase FtsI [K03587; EC 3.4.16.4]
* UNDKW_0505: penicillin-binding protein 1A [K05366; EC 2.4.99.28, 3.4.16.4]
* UNDKW_0541: penicillin-binding protein [K05366; EC 2.4.99.28, 3.4.16.4]
* mrdA (UNDKW_5255): penicillin-binding protein [K05515; EC 3.4.16.4]
* UNDKW_3274: transporter [K12340]
* UNDKW_3219: nodulation protein NolG [K18138]
* UNDKW_4553: outer membrane protein [K18139]
* UNDKW_4860: RtcB family protein [K18148]

Name of this pathway: beta-Lactam resistance - Undibacterium sp. KW1
KEGG pathway und01501
Class: Human Diseases > Drug resistance: antimicrobial

## Modules complete in this genome
* beta-Lactam resistance, Bla system (M00627)
